# Redox homeostasis > tocopherol biosynthesis > 4-hydroxyphenylpyruvate dioxygenase (HPPD)

Organism: Helianthus annuus
Source: MapMan bin assignment (PLAZA 5.0)

Genes assigned to this bin (2):
- HanXRQChr02g0055101
- HanXRQChr14g0451901

Identifier: 10.6.2
Parent bin: Redox homeostasis > tocopherol biosynthesis
